A KEGG organism pathway
Organism: Vescimonas coprocola (Prokaryotes > Bacteria > Clostridia > Vescimonas)
The steps and any description are KEGG's general ones. This genome's genes are matched to them by orthology.

Reactions:
* Fumarate <=> (S)-Malate. (S)-Malate <=> Fumarate + H2O (R01082, EC 4.2.1.2). Catalysed by fumarate hydratase subunit alpha: MM50RIKEN_24320; fumarate hydratase subunit beta: MM50RIKEN_24330.
* Acetoacetyl-CoA => Acetyl-CoA. 2 Acetyl-CoA <=> CoA + Acetoacetyl-CoA (R00238, EC 2.3.1.9). Catalysed by acetyl-CoA C-acetyltransferase: thl (MM50RIKEN_22850).
* Acetyl-CoA => Pyruvate. 2 Reduced ferredoxin + Acetyl-CoA + CO2 + 2 H+ <=> 2 Oxidized ferredoxin + Pyruvate + CoA (R01196, EC 1.2.7.1). Catalysed by pyruvate-ferredoxin/flavodoxin oxidoreductase: MM50RIKEN_22240, nifJ2 (MM50RIKEN_16200).
* Acetyl-CoA => Pyruvate. Pyruvate + CoA + Oxidized flavodoxin <=> Acetyl-CoA + CO2 + Reduced flavodoxin (R10866, EC 1.2.8.1). Catalysed by pyruvate-ferredoxin/flavodoxin oxidoreductase: MM50RIKEN_22240, nifJ2.
* Pyruvate => Phosphoenolpyruvate. ATP + Pyruvate + Orthophosphate <=> AMP + Phosphoenolpyruvate + Diphosphate (R00206, EC 2.7.9.1). Catalysed by pyruvate, orthophosphate dikinase: ppdK (MM50RIKEN_23640).
* Pyruvate => Oxaloacetate. ATP + Pyruvate + HCO3- <=> ADP + Orthophosphate + Oxaloacetate (R00344, EC 6.4.1.1). Catalysed by pyruvate carboxylase: pykA (MM50RIKEN_16500).
* 2-Oxoglutarate => Isocitrate. Isocitrate + NADP+ <=> 2-Oxoglutarate + CO2 + NADPH + H+ (R00267, EC 1.1.1.42). Catalysed by isocitrate dehydrogenase: MM50RIKEN_16460.
* Isocitrate => cis-Aconitate. Isocitrate <=> cis-Aconitate + H2O (R01900, EC 4.2.1.3). Catalysed by aconitate hydratase: MM50RIKEN_16450.
* cis-Aconitate => Citrate. Citrate <=> cis-Aconitate + H2O (R01325, EC 4.2.1.3). Catalysed by aconitate hydratase: MM50RIKEN_16450.
* Formate + Tetrahydrofolate => 10-Formyltetrahydrofolate. Tetrahydrofolate + Formate + ATP <=> ADP + Orthophosphate + 10-Formyltetrahydrofolate (R00943, EC 6.3.4.3). Catalysed by formate--tetrahydrofolate ligase: MM50RIKEN_05750.
* 10-Formyltetrahydrofolate => 5,10-Methenyltetrahydrofolate. 5,10-Methenyltetrahydrofolate + H2O <=> 10-Formyltetrahydrofolate + H+ (R01655, EC 3.5.4.9). Catalysed by methylenetetrahydrofolate dehydrogenase (NADP+) / methenyltetrahydrofolate cyclohydrolase: folD (MM50RIKEN_05760).
* 5,10-Methenyltetrahydrofolate => 5,10-Methylenetetrahydrofolate. 5,10-Methylenetetrahydrofolate + NADP+ <=> 5,10-Methenyltetrahydrofolate + NADPH (R01220, EC 1.5.1.5). Catalysed by methylenetetrahydrofolate dehydrogenase (NADP+) / methenyltetrahydrofolate cyclohydrolase: folD.
* Acetyl phosphate <=> Acetate. ATP + Acetate <=> ADP + Acetyl phosphate (R00315, EC 2.7.2.1). Catalysed by acetate kinase: MM50RIKEN_02120.

Name of this pathway: Carbon fixation pathways in prokaryotes - Vescimonas coprocola
KEGG pathway vcop00720
Class: Metabolism > Energy metabolism

Carbon fixation is an important pathway for autotrophs living in various environments. Plants and cyanobacteria fix CO2 as organic compounds using solar energy mainly by the reductive pentose phosphate cycle (also called Calvin cycle, Calvin-Benson cycle, or Calvin-Benson-Bassham cycle). There are, at least, five additional carbon fixation pathways known to exist in autotrophic bacteria and archaea, which differ in reducing compounds, energy source, and oxygen sensitivity of enzymes. (i) The reductive citric acid cycle (Arnon-Buchanan cycle) is found in microaerophiles and anaerobes, such as green sulfur bacteria. In one complete turn of this cycle, four molecules of CO2 are fixed by the enzymes that are sensitive to oxygen, resulting in the production of one molecule of oxaloacetate, which is itself an intermediate of the cycle. (ii) The reductive acetyl-CoA pathway (Wood-Ljungdahl pathway) is found in strictly anaerobic bacteria and archaea (Proteobacteria, Planctomycetes, Spirochaetes, and Euryarchaeota), some of which are methane-forming. A bifunctional enzyme, carbon monoxide dehydrogenase/acetyl-CoA synthase, catalyzes the reactions from CO2 to CO and from CO2 to a methyl group, and then to generate acetyl-CoA. (iii) The 3-hydroxypropionate bicycle is found in some green non-sulphur bacteria of the family Chloroflexaceae. In one complete turn of this bicycle, three molecules of bicarbonate are converted into one molecule of pyruvate. In addition, this bicycle provides the secondary benefit of useful intermediates for biosynthesis: acetyl-CoA, glyoxylate, and succinyl-CoA. (iv) The hydroxypropionate-hydroxybutyrate cycle is found in aerobic Crenarchaeota, Acidianus, Metallosphaera, and Sulfolobales. Some of the intermediates and the carboxylation reactions are the same as in the 3-hydroxypropionate bicycle. One complete turn of this cycle generates two molecules of acetyl-CoA, one of which is reutilized in the the cycle and the other is removed for cell material biosynthesis. (v) The dicarboxylate-hydroxybutyrate cycle was named after its intermediates: succinate (a kind of dicarboxylate) and hydroxybutyrate. This cycle has been found only in Ignicoccus hospitals, a strictly anaerobic hyperthermophilic archaea. Recent genome study suggests that this cycle may exist in Desulfurococcales (to which Ignicoccus belongs) and Thermoproteales (a taxon close to the origin of archaea). The first half of the cycle, from acetyl-CoA to succinate-CoA, corresponds to the reductive citric acid cycle and the latter half of the cycle, from succinate-CoA to two molecules of acetyl-CoA, corresponds to the hydroxypropionate-hydroxybutyrate cycle.
